AGORA2 Eubacterium pyruvativorans KHPC4: Tryptophan metabolism
Organism: Eubacterium pyruvativorans KHPC4
8 reactions and 8 genes.

1. Acetyl Coenzyme A C-Acetyltransferase, EC 2.3.1.9
   2 Acetyl-CoA <-> Acetoacetyl-CoA + Coenzyme A  (cytosol)
   Genes: (BM268_RS07265 or BM268_RS04400) or (BM268_RS04400 or BM268_RS07265)
   Rhea 21039; KEGG R00238; MetaNetX MNXR95194

2. anthranilate synthase, EC 4.1.3.27
   chorismate + L-glutamine -> anthranilate + L-glutamate + proton + Pyruvate  (cytosol)
   Genes: BM268_RS05765 and BM268_RS05760
   MetaNetX MNXR32743

3. anthranilate phosphoribosyltransferase, EC 2.4.2.18
   anthranilate + 5-Phospho-alpha-D-ribose 1-diphosphate -> Diphosphate + N-(5-Phospho-D-ribosyl)anthranilate  (cytosol)
   Genes: BM268_RS05770
   MetaNetX MNXR68365

4. anthranilate synthase 2, EC 4.1.3.27
   chorismate + Ammonium -> anthranilate + Water + proton + Pyruvate  (cytosol)
   Genes: BM268_RS05760 and BM268_RS05765
   MetaNetX MNXR81688

5. indole-3-glycerol-phosphate synthase, EC 4.1.1.48
   1-(2-Carboxyphenylamino)-1-deoxy-D-ribulose 5-phosphate + proton -> C-(3-Indolyl)-glycerol 3-phosphate + Carbon dioxide + Water  (cytosol)
   Genes: BM268_RS05775
   MetaNetX MNXR3091

6. tryptophan synthase (indoleglycerol phosphate), EC 4.2.1.20
   C-(3-Indolyl)-glycerol 3-phosphate + L-serine -> Glyceraldehyde 3-phosphate + Water + L-tryptophan  (cytosol)
   Genes: BM268_RS07675 and BM268_RS07680
   MetaNetX MNXR7565

7. (1S,2R)-1-C-(indol-3-yl)glycerol 3-phosphate, EC 4.2.1.20
   C-(3-Indolyl)-glycerol 3-phosphate <-> Glyceraldehyde 3-phosphate + Indole  (cytosol)
   Genes: BM268_RS07680 and BM268_RS07675
   MetaNetX MNXR9546

8. tryptophan synthase (indole), EC 4.2.1.122, 4.2.1.20
   Indole + L-serine -> Water + L-tryptophan  (cytosol)
   Genes: BM268_RS07675 and BM268_RS07680